RNA processing > organelle machinery > RNA modification > C-to-U RNA editing > PPR-type RNA editing factor activities > RNA editing factor (REME2/PGL1)
Citrus clementina, MapMan bin assignment (PLAZA 5.0)

Identifier: 16.11.3.3.4.24
Parent bin: RNA processing > organelle machinery > RNA modification > C-to-U RNA editing > PPR-type RNA editing factor activities

Genes assigned to this bin (1):
- LOC18032573 (pentatricopeptide repeat-containing protein At4g15720)
